Lipoprotein biosynthesis (N-acyl transfer) in Microbacterium ulmi

Class: Protein modification. Proteins placed by automatic annotation (unreviewed entries).

Member: apolipoprotein N-acyltransferase (EC 2.3.1.269). Genes: lnt (HLA99_03405, A0A7Y2Q0R9)
  N-terminal S-1,2-diacyl-sn-glyceryl-L-cysteinyl-[lipoprotein] + a glycerophospholipid = N-acyl-S-1,2-diacyl-sn-glyceryl-L-cysteinyl-[lipoprotein] + a 2-acyl-sn-glycero-3-phospholipid + H(+) [RHEA:48228]
